CTP biosynthesis via de novo pathway in Microbispora triticiradicis

Class: Pyrimidine metabolism. Proteins placed by automatic annotation (unreviewed entries).

Sub-pathway: UDP from UMP (UMPK route)
Step 1 of 1: UMP kinase (EC 2.7.4.22). Genes: pyrH (FED44_34150, A0A5R8YHH9)
  UMP + ATP = UDP + ADP [RHEA:24400]

Sub-pathway: CTP from UDP
Step 2 of 2: CTP synthase (glutamine hydrolyzing) (EC 6.3.4.2). Genes: pyrG (FED44_26050, A0A5R8YNZ0)
  UTP + L-glutamine + ATP + H2O = CTP + L-glutamate + ADP + phosphate + 2 H(+) [RHEA:26426]
  L-glutamine + H2O = L-glutamate + NH4(+) [RHEA:15889]
  UTP + NH4(+) + ATP = CTP + ADP + phosphate + 2 H(+) [RHEA:16597]
